Two-component system - Candidatus Cytomitobacter primus
KEGG pathway cpri02020
Organism: Candidatus Cytomitobacter primus (Prokaryotes > Bacteria > Alphaproteobacteria > Cytomitobacter)
Derived from the reference map by orthology, which does not show that the pathway is active here.
Class: Environmental Information Processing > Signal transduction

Genes:
  dnaA (FZC34_00070): (GenBank) chromosomal replication initiator protein DnaA [K02313]
  FZC34_02470: response regulator [K13587; EC 2.7.13.3]
  FZC34_01605: response regulator transcription factor [K13584]
